Lipoprotein biosynthesis (signal peptide cleavage) in Paenacidovorax caeni

Class: Protein modification. Proteins placed by automatic annotation (unreviewed entries).

Other members. Genes: lspA (SAMN04489707_101130, A0A1I7HKT6)
